Organism: Trifolium pratense
Source: MapMan bin assignment (PLAZA 5.0)

Genes assigned to this bin (1):
- TPR.G21855

MapMan bin: Chromatin organisation > post-translational histone modification > histone lysine methylation > class-I histone methyltransferase activities > PRC2 histone methylation complex > associated protein factors > PRC2-recruiting factor (TRB)
Identifier: 12.3.3.2.1.2.1
Parent bin: Chromatin organisation > post-translational histone modification > histone lysine methylation > class-I histone methyltransferase activities > PRC2 histone methylation complex > associated protein factors
